Lipoprotein biosynthesis (diacylglyceryl transfer) in Streptococcus vicugnae

Class: Protein modification. Proteins placed by automatic annotation (unreviewed entries).

Member: phosphatidylglycerol--prolipoprotein diacylglyceryl transferase (EC 2.5.1.145). Genes: lgt (E0E04_08350, A0A4V2ZCD7)
  L-cysteinyl-[prolipoprotein] + a 1,2-diacyl-sn-glycero-3-phospho-(1'-sn-glycerol) = an S-1,2-diacyl-sn-glyceryl-L-cysteinyl-[prolipoprotein] + sn-glycerol 1-phosphate + H(+) [RHEA:56712]
